# Sphingolipid metabolism - Levilactobacillus koreensis
KEGG pathway lko00600
Organism: Levilactobacillus koreensis (Prokaryotes > Bacteria > Bacilli > Levilactobacillus)
Projected from a reference pathway through KEGG orthologs, so not all of it need apply to this organism.
Class: Metabolism > Lipid metabolism

## Reactions
* Digalactosylceramide => Galactosylceramide. Digalactosylceramide + H2O <=> Galactosylceramide + D-Galactose (R04019, EC 3.2.1.22). Catalysed by alpha-galactosidase: ABN16_09560, ABN16_09575, ABN16_02945, ABN16_09565.
* Glucosylceramide => N-Acylsphingosine. Glucosylceramide + H2O <=> D-Glucose + N-Acylsphingosine (R01498, EC 3.2.1.45). Catalysed by glucosylceramidase: ABN16_04035.
* Lactosylceramide => Glucosylceramide. Lactosylceramide + H2O <=> Glucosylceramide + D-Galactose (R03355, EC 3.2.1.23). Catalysed by beta-galactosidase: ABN16_05145, ABN16_05150.
* Gangliotriaosylceramide-II3 sulfate => Lactosylceramide sulfate. Gangliotriaosylceramide-II3 sulfate + H2O <=> Lactosylceramide sulfate + N-Acetyl-D-galactosamine (R12963, EC 3.2.1.52). Catalysed by hexosaminidase: ABN16_06730.
* Globoside => alpha-D-Galactosyl-(1->4)-beta-D-galactosyl-(1->4)-beta-D-glucosyl-(1<->1)-ceramide. alpha-D-Galactosyl-(1->4)-beta-D-galactosyl-(1->4)-beta-D-glucosyl-(1<->1)-ceramide + N-Acetyl-D-galactosamine <=> Globoside + H2O (R04184, EC 3.2.1.52). Catalysed by hexosaminidase: ABN16_06730.
* alpha-D-Galactosyl-(1->4)-beta-D-galactosyl-(1->4)-beta-D-glucosyl-(1<->1)-ceramide => Lactosylceramide. alpha-D-Galactosyl-(1->4)-beta-D-galactosyl-(1->4)-beta-D-glucosyl-(1<->1)-ceramide + H2O <=> D-Galactose + Lactosylceramide (R03618, EC 3.2.1.22). Catalysed by alpha-galactosidase: ABN16_09560, ABN16_09575, ABN16_02945, ABN16_09565.
* N-Acetyl-D-galactosaminyl-(N-acetylneuraminyl)-D-galactosyl-D-glucosylceramide => GM3. N-Acetyl-D-galactosaminyl-(N-acetylneuraminyl)-D-galactosyl-D-glucosylceramide + H2O <=> GM3 + N-Acetyl-D-galactosamine (R04586, EC 3.2.1.52). Catalysed by hexosaminidase: ABN16_06730.
* GA2 => Lactosylceramide. GA2 + H2O <=> Lactosylceramide + N-Acetyl-D-galactosamine (R03492, EC 3.2.1.52). Catalysed by hexosaminidase: ABN16_06730.
* D-Glucosylsphingosine => Sphingosine. D-Glucosylsphingosine + H2O <=> D-Glucose + Sphingosine (R13178, EC 3.2.1.45). Catalysed by glucosylceramidase: ABN16_04035.
